One subsystem of ecYeastGEM_batch (ecModels, model), a genome-scale metabolic model of Saccharomyces cerevisiae S288C: 3 reactions and 3 genes.

1. aspartate kinase (No1)
   ATP + L-aspartate + 1.2237e-06 prot_P10869 → 4-phospho-L-aspartate + ADP  (cytoplasm)
   Genes: HOM3 [YER052C]

2. aspartate-semialdehyde dehydrogenase (No1)
   4-phospho-L-aspartate + H+ + NADPH + 1.4635e-06 prot_P13663 → L-aspartate 4-semialdehyde + NADP(+) + phosphate  (cytoplasm)
   Genes: HOM2 [YDR158W]

3. sulfate adenylyltransferase (No1)
   ATP + H+ + sulphate + 1.1384e-05 prot_P08536 → 5'-adenylyl sulfate + diphosphate  (cytoplasm)
   Genes: MET3 [YJR010W]

Subsystem: Monobactam biosynthesis